Pathway: Homologous recombination - Phalacrocorax aristotelis (European shag)
KEGG pathway parx03440
Organism: Phalacrocorax aristotelis (European shag) (Eukaryotes > Animals > Birds > other Neoaves)
Derived from the reference map by orthology, which does not show that the pathway is active here.
Only part of this genome's gene assignments is listed here.
Class: Genetic Information Processing > Replication and repair

Interactions and regulation (reference wiring, genes placed by orthology)
* Key: -> activation, -| inhibition, => induced expression, =| repressed expression, --- binding, -+- dissociation, ..> indirect effect, -/- lost interaction, ... state change.
* PALB2 --- BRCA2
* BRCA2 --- SEM1

Genes
* PNPT1 (142054921): polyribonucleotide nucleotidyltransferase [K00962; EC 2.7.7.8]
* CDK1 (142064526): cyclin-dependent kinase 1 [K02087; EC 2.7.11.22, 2.7.11.23]
* CDK2 (142048661): cyclin-dependent kinase 2 [K02206; EC 2.7.11.22]
* MCM5 (142048777): DNA replication licensing factor MCM5 [K02209; EC 5.6.2.3]
* MCM7 (142050965): DNA replication licensing factor MCM7 [K02210; EC 5.6.2.3]
* MCM4 (142053386): DNA replication licensing factor MCM4 [K02212; EC 5.6.2.3]
* CHEK1 (142067663): serine/threonine-protein kinase CHEK1 [K02216; EC 2.7.11.1]
* POLD2 (142068230): DNA polymerase delta subunit 2 [K02328]
* MCM2 (142058584): DNA replication licensing factor MCM2 [K02540; EC 5.6.2.3]
* MCM3 (142054264): DNA replication licensing factor MCM3 [K02541; EC 5.6.2.3]
* MCM6 (142057227): DNA replication licensing factor MCM6 [K02542; EC 5.6.2.3]
* RAD1 (142050486): cell cycle checkpoint protein [K02830; EC 3.1.11.2]
* SSBP1 (142067946): single-strand DNA-binding protein [K03111]
* TOP3A (142062410): DNA topoisomerase III [K03165; EC 5.6.2.1]
* TOP3B (142064784): DNA topoisomerase III [K03165; EC 5.6.2.1]
* POLD3 (142062886): DNA polymerase delta subunit 3 [K03504]
* POLD4 (142058096): DNA polymerase delta subunit 4 [K03505]
* RAD51 (142058123): DNA repair protein RAD51 [K04482]
* ATM (142052433): serine-protein kinase ATM [K04728; EC 2.7.11.1]
* ATR (142059775): serine/threonine-protein kinase ATR [K06640; EC 2.7.11.1]
* RAD17 (142049972): cell cycle checkpoint protein [K06662]
* RPA1 (142065982): replication factor A1 [K07466]
* MLH1 (142052849): DNA mismatch repair protein MLH1 [K08734]
* MSH6 (142055134): DNA mismatch repair protein MSH6 [K08737]
* BRCA2 (142053318): breast cancer 2 susceptibility protein [K08775]
* SLX4 (142062883): structure-specific endonuclease subunit SLX4 (BTB/POZ domain-containing protein 12) [K10484]
* UBE2N (142051515): ubiquitin-conjugating enzyme E2 N [K10580; EC 2.3.2.23]
* HERC2 (142057513): E3 ubiquitin-protein ligase HERC2 [K10595; EC 2.3.2.26]
* RAD18 (142058433): E3 ubiquitin-protein ligase RAD18 [K10627; EC 2.3.2.27]
* BARD1 (142057654): BRCA1-associated RING domain protein 1 [K10683]
* UBE2V2 (142053389): ubiquitin-conjugating enzyme E2 variant [K10704]
* UBE2V1 (142064285): ubiquitin-conjugating enzyme E2 variant [K10704]
* TOPBP1 (142052793): topoisomerase (DNA) II binding protein 1 [K10728]
* RPA3 (142052591): replication factor A3 [K10740]
* DNA2 (142064468): DNA replication ATP-dependent helicase/nuclease Dna2 [K10742; EC 5.6.2.3, 3.1.-.-]
* NBN (142053555): nibrin [K10867]
* RAD51B (142061745): RAD51-like protein 1 [K10869]
* RAD51D (142066143): RAD51-like protein 3 [K10871]
* RAD54B (142053577): DNA repair and recombination protein RAD54B [K10877; EC 5.6.2.-]
* XRCC2 (142052378): DNA-repair protein XRCC2 [K10879]
* XRCC3 (142062079): DNA-repair protein XRCC3 [K10880]
* SEM1 (142052582): 26 proteasome complex subunit DSS1 [K10881]
* PALB2 (142062338): partner and localizer of BRCA2 [K10897]
* BLM (142060543): bloom syndrome protein [K10901; EC 5.6.2.4]
* RECQL5 (142065407): ATP-dependent DNA helicase Q5 [K10902; EC 5.6.2.4]
* HUS1 (142052924): HUS1 checkpoint protein [K10903]
* RMI1 (142050666): RecQ-mediated genome instability protein 1 [K10990]
* RAD9A (142058056): cell cycle checkpoint control protein RAD9A [K10994; EC 3.1.11.2]
* PDS5B (142053331): sister chromatid cohesion protein PDS5 [K11267]
* PDS5A (142056571): sister chromatid cohesion protein PDS5 [K11267]
* BRCC3 (142063319): BRCA1/BRCA2-containing complex subunit 3 [K11864; EC 3.4.19.-]
* PIF1 (142059268): ATP-dependent DNA helicase PIF1 [K15255; EC 5.6.2.3]
* GEN1 (142054335): holliday junction resolvase GEN1/YEN1 [K15338; EC 3.1.-.-]
* RMI2 (142062624): RecQ-mediated genome instability protein 2 [K15365]
* PIAS4 (142049644): E3 SUMO-protein ligase PIAS4 [K16065; EC 2.3.2.27]
* ABRAXAS1 (142056120): BRCA1-A complex subunit Abraxas [K20774]
* UIMC1 (142061443): BRCA1-A complex subunit RAP80 [K20775]
* 142051172: mediator of DNA damage checkpoint protein 1 [K20780]
* TP53BP1 (142060573): tumor suppressor p53-binding protein 1 [K20915]
* NSMCE2 (142053722): E3 SUMO-protein ligase NSE2 [K22756; EC 2.3.2.-]
* SMC5 (142050040): structural maintenance of chromosomes protein 5 [K22803]
* 142051323: non-structural maintenance of chromosomes element 3 [K22823]
